# Cell cycle organisation > germline development > male germ cell division > transcription factor (DUO1)

Organism: Musa acuminata
Source: MapMan bin assignment (PLAZA 5.0)

Genes assigned to this bin (1):
- Ma04_g20120

Identifier: 13.7.1.1
Parent bin: Cell cycle organisation > germline development > male germ cell division
